CTP biosynthesis via de novo pathway in Lottia gigantea

Class: Pyrimidine metabolism. Proteins placed by automatic annotation (unreviewed entries).

Sub-pathway: CTP from UDP
Step 2 of 2: CTP synthase (glutamine hydrolyzing) (EC 6.3.4.2). Genes: LOTGIDRAFT_205900 (V3ZP47)
  UTP + L-glutamine + ATP + H2O = CTP + L-glutamate + ADP + phosphate + 2 H(+) [RHEA:26426]
